Organism: Cynara cardunculus var. scolymus

Inferred computationally, by protein orthology, from the curated rice pathway; names of forms and residue numbers follow that pathway's proteins.

Steps:

Step 1: ent-sandaracopimaradiene synthase
ent-copalyl diphosphate → ent-sandaracopimaradiene + PPi
Takes place in: plastid stroma
Catalyst: Homologues of ent-sandaracopimaradiene synthase (LOC_OS12G30824.1), carbon-oxygen lyase activity, acting on phosphates (EC 4.2.3)
Where:
  ent-copalyl diphosphate = 5beta,9alpha,10alpha-labda-8(20),13-dien-15-yl diphosphate
  ent-sandaracopimaradiene = ent-sandaracopimara-8(14),15-diene
  Homologues of ent-sandaracopimaradiene synthase (LOC_OS12G30824.1) = any of Ccrd_000587, Ccrd_000588

Members (2): Ccrd_000587, Ccrd_000588

Pathway: Oryzalexin A-F biosynthesis
Plant Reactome R-CCD-1119371; GO: diterpene phytoalexin biosynthetic process (GO:0051502)

Part of: Secondary metabolism